One subsystem of ecModel_batch_curated (Yeast-Species-GEMs, ec_Naumovozyma_castellii_GEM), a genome-scale metabolic model of Naumovozyma castellii: 928 reactions and 273 genes (part 1 of 6).

reaction | equation | compartment | EC | gene rule | PMID
2-dehydropantoate 2-reductase | 2-dehydropantoate + H+ + NADPH => (R)-pantoate + NADP(+) | cytoplasm | 1.1.1.169 | G0VIY7_NAUCC | -
pantothenate synthase (arm) | (R)-pantoate + ATP + beta-alanine => pmet_r_0843 | cytoplasm | - | G0VEC0_NAUCC or G0VFK9_NAUCC or G0VHN0_NAUCC or G0V5Z6_NAUCC or G0V6D2_NAUCC | -
pantothenate synthase (No1) | pmet_r_0843 + 4.1459e-08 prot_G0VEC0 => (R)-pantothenate + AMP + diphosphate + H+ | cytoplasm | - | G0VEC0_NAUCC | -
pantothenate synthase (No2) | pmet_r_0843 + 4.1459e-08 prot_G0VFK9 => (R)-pantothenate + AMP + diphosphate + H+ | cytoplasm | - | G0VFK9_NAUCC | -
pantothenate synthase (No3) | pmet_r_0843 + 4.1459e-08 prot_G0VHN0 => (R)-pantothenate + AMP + diphosphate + H+ | cytoplasm | - | G0VHN0_NAUCC | -
pantothenate synthase (No4) | pmet_r_0843 + 4.1459e-08 prot_G0V5Z6 => (R)-pantothenate + AMP + diphosphate + H+ | cytoplasm | - | G0V5Z6_NAUCC | -
pantothenate synthase (No5) | pmet_r_0843 + 4.1459e-08 prot_G0V6D2 => (R)-pantothenate + AMP + diphosphate + H+ | cytoplasm | - | G0V6D2_NAUCC | -
aldehyde dehydrogenase (acetaldehyde, NADP) | acetaldehyde + H2O + NADP(+) => acetate + 2 H+ + NADPH | cytoplasm | 1.2.1.4 | G0VCK2_NAUCC or G0VJM5_NAUCC or G0VFZ0_NAUCC | -
acetyl-CoA synthetase (arm) | acetate + ATP + coenzyme A => pmet_r_0112 | cytoplasm | - | G0V773_NAUCC or NCAS0C03040 or NCAS0B03240 | -
acetyl-CoA synthetase (No1) | pmet_r_0112 + 4.1708e-06 prot_G0V773 => acetyl-CoA + AMP + diphosphate | cytoplasm | - | G0V773_NAUCC | -
2-isopropylmalate synthase | 3-methyl-2-oxobutanoate + acetyl-CoA + H2O => 2-isopropylmalate + coenzyme A + H+ | cytoplasm | 2.3.3.13 | G0VA45_NAUCC | -
2-isopropylmalate hydratase (reversible) (arm) | 2-isopropylmalate => pmet_r_0023_REV | cytoplasm | - | NCAS0A03480 or G0V5I8_NAUCC | -
2-isopropylmalate hydratase (reversible) (No1) | 2.9965e-05 prot_G0V616 + pmet_r_0023_REV => 2-isopropylmaleic acid + H2O | cytoplasm | - | NCAS0A03480 | -
2-isopropylmalate hydratase (arm) | 2-isopropylmaleic acid + H2O => pmet_r_0023 | cytoplasm | - | NCAS0A03480 or G0V5I8_NAUCC | -
2-isopropylmalate hydratase (No1) | pmet_r_0023 + 2.9965e-05 prot_G0V616 => 2-isopropylmalate | cytoplasm | - | NCAS0A03480 | -
2-isopropylmalate hydratase (No2) | pmet_r_0023 + 2.9965e-05 prot_G0V5I8 => 2-isopropylmalate | cytoplasm | - | G0V5I8_NAUCC | -
3-isopropylmalate dehydratase (reversible) (arm) | 2-isopropylmaleic acid + H2O => pmet_r_0060_REV | cytoplasm | - | NCAS0A03480 or G0V5I8_NAUCC | -
3-isopropylmalate dehydratase (reversible) (No1) | 2.9965e-05 prot_G0V616 + pmet_r_0060_REV => (2R,3S)-3-isopropylmalate | cytoplasm | - | NCAS0A03480 | -
3-isopropylmalate dehydratase (arm) | (2R,3S)-3-isopropylmalate => pmet_r_0060 | cytoplasm | - | NCAS0A03480 or G0V5I8_NAUCC | -
3-isopropylmalate dehydratase (No1) | 2.9965e-05 prot_G0V616 + pmet_r_0060 => 2-isopropylmaleic acid + H2O | cytoplasm | - | NCAS0A03480 | -
3-isopropylmalate dehydratase (No2) | 2.9965e-05 prot_G0V5I8 + pmet_r_0060 => 2-isopropylmaleic acid + H2O | cytoplasm | - | G0V5I8_NAUCC | -
3-isopropylmalate dehydrogenase (No1) | (2R,3S)-3-isopropylmalate + NAD + 3.0694e-05 prot_G0VDB5 => (2S)-2-isopropyl-3-oxosuccinate + H+ + NADH | cytoplasm | - | G0VDB5_NAUCC | -
2-oxo-4-methyl-3-carboxypentanoate decarboxylation (No1) | (2S)-2-isopropyl-3-oxosuccinate + H+ + 2.2474e-07 prot_G0VL14 => 4-methyl-2-oxopentanoate + carbon dioxide | cytoplasm | - | G0VL14_NAUCC | -
4-methyl-2-oxopentanoate decarboxylase | 4-methyl-2-oxopentanoate + H+ => 3-methylbutanal + carbon dioxide | cytoplasm | 4.1.1.- | G0VDV7_NAUCC or G0VDV7_NAUCC or NCAS0A14240 or Naumovozyma_castellii@Seq_4084 or G0V666_NAUCC | -
aldehyde dehydrogenase (isoamyl alcohol, NADP) | 3-methylbutanal + H+ + NADPH => isoamylol + NADP(+) | cytoplasm | 1.1.1.2 | NCAS0C03020 or NCAS0D01220 | -
aldehyde dehydrogenase (indole-3-acetaldehyde, NADP) | H2O + indol-3-ylacetaldehyde + NADP(+) => 2 H+ + indole-3-acetate + NADPH | cytoplasm | 1.2.1.4 | G0VCK2_NAUCC or G0VJM5_NAUCC or G0VFZ0_NAUCC | -
glucose 6-phosphate dehydrogenase (arm) | D-glucose 6-phosphate + NADP(+) => pmet_r_0466 | cytoplasm | - | NCAS0H03590 or G0V5B0_NAUCC or NCAS0H03590 | -
glucose 6-phosphate dehydrogenase (No1) | pmet_r_0466 + 4.8648e-07 prot_G0VJI9 => 6-O-phosphono-D-glucono-1,5-lactone + H+ + NADPH | cytoplasm | - | NCAS0H03590 | -
6-phosphogluconolactonase | 6-O-phosphono-D-glucono-1,5-lactone + H2O => 6-phospho-D-gluconate + H+ | cytoplasm | 3.1.1.31 | G0VDT5_NAUCC | -
phosphogluconate dehydrogenase (No1) | 6-phospho-D-gluconate + NADP(+) + 3.8052e-06 prot_G0VGR6 => carbon dioxide + D-ribulose 5-phosphate + NADPH | cytoplasm | - | G0VGR6_NAUCC | -
ribose-5-phosphate isomerase | D-ribulose 5-phosphate => ribose-5-phosphate | cytoplasm | 5.3.1.6 | G0VA31_NAUCC | -
phosphoribosylpyrophosphate synthetase | ATP + ribose-5-phosphate => AMP + H+ + PRPP | cytoplasm | 2.7.6.1 | (G0V5T2_NAUCC and G0V946_NAUCC) or (G0V5T2_NAUCC and G0V8L5_NAUCC) or (G0V946_NAUCC and G0VCY8_NAUCC) | -
ATP phosphoribosyltransferase | ATP + PRPP => 5-phosphoribosyl-ATP + diphosphate | cytoplasm | 2.4.2.17 | G0VFW6_NAUCC | -
phosphoribosyl-ATP pyrophosphatase | 5-phosphoribosyl-ATP + H2O => 1-(5-phosphoribosyl)-5'-AMP + diphosphate + H+ | cytoplasm | 1.1.1.23, 3.5.4.19, 3.6.1.31 | G0VAT9_NAUCC | -
phosphoribosyl-AMP cyclohydrolase | 1-(5-phosphoribosyl)-5'-AMP + H2O => 1-(5-phospho-D-ribosyl)-5-[(5-phospho-D-ribosylamino)methylideneamino]imidazole-4-carboxamide | cytoplasm | 1.1.1.23, 3.5.4.19, 3.6.1.31 | G0VAT9_NAUCC | -
1-(5-phosphoribosyl)-5-[(5-phosphoribosylamino)methylideneamino)imidazole-4-carboxamide isomerase (No1) | 1-(5-phospho-D-ribosyl)-5-[(5-phospho-D-ribosylamino)methylideneamino]imidazole-4-carboxamide + 8.6806e-06 prot_G0V8L0 => 5-[(5-phospho-1-deoxy-D-ribulos-1-ylamino)methylideneamino]-1-(5-phospho-D-ribosyl)imidazole-4-carboxamide | cytoplasm | - | G0V8L0_NAUCC | -
Imidazole-glycerol-3-phosphate synthase | 5-[(5-phospho-1-deoxy-D-ribulos-1-ylamino)methylideneamino]-1-(5-phospho-D-ribosyl)imidazole-4-carboxamide + L-glutamine => AICAR + D-erythro-1-(imidazol-4-yl)glycerol 3-phosphate + H+ + L-glutamate | cytoplasm | 2.4.2.-, 4.1.3.- | G0VIV0_NAUCC | -
phosphoribosylaminoimidazolecarboxamide formyltransferase | 10-formyl-THF + AICAR => phosphoribosyl-formamido-carboxamide + THF | cytoplasm | 2.1.2.3, 3.5.4.10 | NCAS0F01880 or NCAS0F01880 | -
inosine monophosphate cyclohydrolase | phosphoribosyl-formamido-carboxamide => H2O + IMP | cytoplasm | 2.1.2.3, 3.5.4.10 | NCAS0F01880 or NCAS0F01880 | -
inosine monophosphate cyclohydrolase (reversible) | H2O + IMP => phosphoribosyl-formamido-carboxamide | cytoplasm | 2.1.2.3, 3.5.4.10 | NCAS0F01880 or NCAS0F01880 | -
phosphoribosylaminoimidazolecarboxamide formyltransferase (reversible) | phosphoribosyl-formamido-carboxamide + THF => 10-formyl-THF + AICAR | cytoplasm | 2.1.2.3, 3.5.4.10 | NCAS0F01880 or NCAS0F01880 | -
glycinamide ribotide transformylase | 10-formyl-THF + 5-phospho-ribosyl-glycineamide => 5'-phosphoribosyl-N-formylglycineamide + H+ + THF | cytoplasm | 2.1.2.2 | G0V8G8_NAUCC | -
5'-phosphoribosylformyl glycinamidine synthetase | 5'-phosphoribosyl-N-formylglycineamide + ATP + H2O + L-glutamine => 5'-phosphoribosyl-N-formylglycineamidine + ADP + H+ + L-glutamate + phosphate | cytoplasm | 6.3.5.3 | G0V5P5_NAUCC | -
phopshoribosylaminoimidazole synthetase | 5'-phosphoribosyl-N-formylglycineamidine + ATP => 5'-phosphoribosyl-5-aminoimidazole + ADP + 2 H+ + phosphate | cytoplasm | 6.3.3.1, 6.3.4.13 | G0VF37_NAUCC | -
phosphoribosylaminoimidazole-carboxylase (No1) | 5'-phosphoribosyl-5-aminoimidazole + ATP + carbon dioxide + H2O + 6.9444e-06 prot_G0VJ46 => ADP + H+ + phosphate + phosphoribosyl-carboxy-aminoimidazole | cytoplasm | - | G0VJ46_NAUCC | -
phosphoribosyl amino imidazolesuccinocarbozamide synthetase | ATP + L-aspartate + phosphoribosyl-carboxy-aminoimidazole => 5'-phosphoribosyl-4-(N-succinocarboxamide)-5-aminoimidazole + ADP + H+ + phosphate | cytoplasm | 6.3.2.6 | G0VK20_NAUCC | -
adenylosuccinate lyase (AICAR) (No1) | 5'-phosphoribosyl-4-(N-succinocarboxamide)-5-aminoimidazole + 0.00015964 prot_G0VKR1 => AICAR + fumarate | cytoplasm | - | G0VKR1_NAUCC | -
fumarase, cytoplasmic | fumarate + H2O => (S)-malate | cytoplasm | 4.2.1.2 | G0VE52_NAUCC | -
fumarase, cytoplasmic (reversible) | (S)-malate => fumarate + H2O | cytoplasm | 4.2.1.2 | G0VE52_NAUCC | -
argininosuccinate lyase (reversible) | fumarate + L-arginine => (N(omega)-L-arginino)succinic acid | cytoplasm | 4.3.2.1 | G0V7L2_NAUCC | -
argininosuccinate lyase | (N(omega)-L-arginino)succinic acid => fumarate + L-arginine | cytoplasm | 4.3.2.1 | G0V7L2_NAUCC | -
adenylosuccinate lyase (reversible) (No1) | AMP + fumarate + 0.00015964 prot_G0VKR1 => adenylo-succinate | cytoplasm | - | G0VKR1_NAUCC | -
adenylosuccinate lyase (No1) | adenylo-succinate + 0.00015964 prot_G0VKR1 => AMP + fumarate | cytoplasm | - | G0VKR1_NAUCC | -
arginase (No1) | H2O + L-arginine + 5.1728e-07 prot_G0VCG1 => ornithine + urea | cytoplasm | - | G0VCG1_NAUCC | -
ornithine carbamoyltransferase | carbamoyl phosphate + ornithine => H+ + L-citrulline + phosphate | cytoplasm | 2.1.3.3 | G0V7Q0_NAUCC | -
argininosuccinate synthase (No1) | ATP + L-aspartate + L-citrulline + 0.0003575 prot_G0VCZ3 => (N(omega)-L-arginino)succinic acid + AMP + diphosphate + H+ | cytoplasm | - | NCAS0C03640 | -
argininosuccinate synthase (reversible) (No1) | (N(omega)-L-arginino)succinic acid + AMP + diphosphate + H+ + 0.0003575 prot_G0VCZ3 => ATP + L-aspartate + L-citrulline | cytoplasm | - | NCAS0C03640 | -
asparagine synthase (glutamine-hydrolysing) | ATP + H2O + L-aspartate + L-glutamine => AMP + diphosphate + H+ + L-asparagine + L-glutamate | cytoplasm | 6.3.5.4 | G0VH62_NAUCC | -
L-asparaginase | H2O + L-asparagine => ammonium + L-aspartate | cytoplasm | 3.5.1.1 | G0VH02_NAUCC | -
aspartate kinase (No1) | ATP + L-aspartate + 1.2237e-06 prot_G0VFW2 => 4-phospho-L-aspartate + ADP | cytoplasm | - | G0VFW2_NAUCC | -
aspartate-semialdehyde dehydrogenase | 4-phospho-L-aspartate + H+ + NADPH => L-aspartate 4-semialdehyde + NADP(+) + phosphate | cytoplasm | 1.2.1.11 | G0VBU8_NAUCC | -
homoserine dehydrogenase (NADH) (No1) | H+ + L-aspartate 4-semialdehyde + NADH + 1.2302e-05 prot_G0V6U9 => L-homoserine + NAD | cytoplasm | - | G0V6U9_NAUCC | -
homoserine kinase | ATP + L-homoserine => ADP + H+ + O-phospho-L-homoserine | cytoplasm | 2.7.1.39 | G0V6Y4_NAUCC | -
threonine synthase | H2O + O-phospho-L-homoserine => L-threonine + phosphate | cytoplasm | 4.2.3.1 | NCAS0H02370 or NCAS0H02370 | -
L-threonine deaminase | L-threonine => 2-oxobutanoate + ammonium | cytoplasm | 4.3.1.17, 4.3.1.19 | NCAS0A15330 or G0VAW9_NAUCC | -
threonine aldolase | L-threonine => acetaldehyde + L-glycine | cytoplasm | 4.1.2.48 | G0V8R2_NAUCC | -
acetaldehyde condensation | 2 acetaldehyde => (R)-acetoin | cytoplasm | 4.1.1.-, 4.1.1.1, 4.1.1.43, 4.1.1.74 | G0VDV7_NAUCC or G0VDV7_NAUCC or NCAS0A14240 or Naumovozyma_castellii@Seq_4084 or G0V666_NAUCC | -
pyruvate decarboxylase (acetoin-forming) | acetaldehyde + H+ + pyruvate => (R)-acetoin + carbon dioxide | cytoplasm | 4.1.1.-, 4.1.1.1, 4.1.1.43, 4.1.1.74 | G0VDV7_NAUCC or G0VDV7_NAUCC or NCAS0A14240 or Naumovozyma_castellii@Seq_4084 or G0V666_NAUCC | -
alcohol dehydrogenase, (acetaldehyde to ethanol) | acetaldehyde + H+ + NADH => ethanol + NAD | cytoplasm | 1.1.1.1 | G0VK69_NAUCC or G0V788_NAUCC or G0VK69_NAUCC | -
alcohol dehydrogenase (ethanol to acetaldehyde) | ethanol + NAD => acetaldehyde + H+ + NADH | cytoplasm | 1.1.1.1 | G0VK69_NAUCC or G0V788_NAUCC or G0VK69_NAUCC | -
acetaldehyde dehydrogenase | acetaldehyde + H2O + NAD => acetate + H+ + NADH | cytoplasm | 1.2.1.3 | G0VCK2_NAUCC or G0VGL4_NAUCC or G0VJM5_NAUCC or G0VFZ0_NAUCC or G0VDN2_NAUCC | -
phosphoribosylglycinamidine synthetase | 5-phosphoribosylamine + ATP + L-glycine => 5-phospho-ribosyl-glycineamide + ADP + H+ + phosphate | cytoplasm | 6.3.3.1, 6.3.4.13 | G0VF37_NAUCC | -
glycine hydroxymethyltransferase (reversible) (arm) | 5,10-methylenetetrahydrofolate + H2O + L-glycine => pmet_r_0502_REV | cytoplasm | - | G0VA89_NAUCC or G0VD09_NAUCC | -
glycine hydroxymethyltransferase (reversible) (No1) | 1.7581e-05 prot_G0VA89 + pmet_r_0502_REV => L-serine + THF | cytoplasm | - | G0VA89_NAUCC | -
L-serine deaminase | L-serine => ammonium + pyruvate | cytoplasm | 4.3.1.17, 4.3.1.19 | NCAS0A15330 or G0VAW9_NAUCC | -
pyruvate decarboxylase | H+ + pyruvate => acetaldehyde + carbon dioxide | cytoplasm | 4.1.1.-, 4.1.1.1, 4.1.1.43, 4.1.1.74 | G0VDV7_NAUCC or G0VDV7_NAUCC or NCAS0A14240 or Naumovozyma_castellii@Seq_4084 or G0V666_NAUCC | -
phenylalanine transaminase | L-phenylalanine + pyruvate => keto-phenylpyruvate + L-alanine | cytoplasm | 2.6.1.57, 2.6.1.7 | G0VA76_NAUCC | -
tryptophan transaminase | keto-phenylpyruvate + L-tryptophan => indole-3-pyruvate + L-phenylalanine | cytoplasm | 2.6.1.57, 2.6.1.7 | G0VA76_NAUCC | -
indole-3-pyruvate decarboxylase | H+ + indole-3-pyruvate => carbon dioxide + indol-3-ylacetaldehyde | cytoplasm | 4.1.1.-, 4.1.1.1, 4.1.1.43, 4.1.1.74 | G0VDV7_NAUCC or G0VDV7_NAUCC or NCAS0A14240 or Naumovozyma_castellii@Seq_4084 or G0V666_NAUCC | -
aldehyde dehydrogenase (tryptophol, NAD) (arm) | H+ + indol-3-ylacetaldehyde + NADH => pmet_r_0186 | cytoplasm | - | G0V924_NAUCC or G0VK69_NAUCC or G0V788_NAUCC or G0VK69_NAUCC | -
aldehyde dehydrogenase (tryptophol, NAD) (No1) | 8.0515e-06 prot_G0V924 + pmet_r_0186 => NAD + tryptophol | cytoplasm | - | G0V924_NAUCC | -
aldehyde dehydrogenase (tryptophol, NAD) (No2) | 8.0515e-06 prot_G0VK69 + pmet_r_0186 => NAD + tryptophol | cytoplasm | - | G0VK69_NAUCC | -
aldehyde dehydrogenase (tryptophol, NAD) (No3) | 8.0515e-06 prot_G0V788 + pmet_r_0186 => NAD + tryptophol | cytoplasm | - | G0V788_NAUCC | -
phenylalanine transaminase | 2-oxoglutarate + L-phenylalanine => keto-phenylpyruvate + L-glutamate | cytoplasm | 2.6.1.39, 2.6.1.57 | G0VF72_NAUCC | -
phenylalanine transaminase (reversible) | keto-phenylpyruvate + L-glutamate => 2-oxoglutarate + L-phenylalanine | cytoplasm | 2.6.1.39, 2.6.1.57 | G0VF72_NAUCC | -
glutamate synthase (NADH2) | 2-oxoglutarate + H+ + L-glutamine + NADH => 2 L-glutamate + NAD | cytoplasm | 1.4.1.14 | G0V927_NAUCC | -
glutamate decarboxylase | H+ + L-glutamate => carbon dioxide + gamma-aminobutyrate | cytoplasm | 4.1.1.15 | G0VC50_NAUCC | -
glutamyl-tRNA synthetase | ATP + L-glutamate + tRNA(Glu) => AMP + diphosphate + Glu-tRNA(Glu) | cytoplasm | 6.1.1.17 | G0VF30_NAUCC | -
histidinol-phosphate transaminase | 3-(imidazol-4-yl)-2-oxopropyl dihydrogen phosphate + L-glutamate => 2-oxoglutarate + L-histidinol phosphate | cytoplasm | 2.6.1.9 | G0V9W1_NAUCC | -
tryptophan transaminase | 2-oxoglutarate + L-tryptophan => indole-3-pyruvate + L-glutamate | cytoplasm | 2.6.1.39, 2.6.1.57 | G0VF72_NAUCC | -
saccharopine dehydrogenase (NADP, L-glutamate forming) | H+ + L-allysine + L-glutamate + NADPH => H2O + L-saccharopine + NADP(+) | cytoplasm | 1.5.1.10 | G0V6M9_NAUCC | -
saccharopine dehydrogenase (NAD, L-lysine forming) (No1) | H2O + L-saccharopine + NAD + 1.4775e-05 prot_G0V7H5 => 2-oxoglutarate + H+ + L-lysine + NADH | cytoplasm | - | G0V7H5_NAUCC | -
tyrosine transaminase (reversible) | 2-oxoglutarate + L-tyrosine => 3-(4-hydroxyphenyl)pyruvate + L-glutamate | cytoplasm | 2.6.1.39, 2.6.1.57 | G0VF72_NAUCC | -
tyrosine transaminase | 3-(4-hydroxyphenyl)pyruvate + L-glutamate => 2-oxoglutarate + L-tyrosine | cytoplasm | 2.6.1.39, 2.6.1.57 | G0VF72_NAUCC | -
aspartate transaminase (arm) | 2-oxoglutarate + L-aspartate => pmet_r_0216 | cytoplasm | - | G0V683_NAUCC or G0V6N5_NAUCC | -
aspartate transaminase (No1) | pmet_r_0216 + 8.6266e-07 prot_G0V683 => L-glutamate + oxaloacetate | cytoplasm | - | G0V683_NAUCC | -
2-aminoadipate transaminase (arm) | 2-oxoadipic acid + L-glutamate => pmet_r_0018 | cytoplasm | - | G0V651_NAUCC or G0VF72_NAUCC or G0V7N2_NAUCC | -
2-aminoadipate transaminase (No1) | pmet_r_0018 + 8.25e-06 prot_G0V651 => 2-oxoglutarate + L-2-aminoadipate | cytoplasm | - | G0V651_NAUCC | -
isoleucine transaminase (No1) | 2-oxoglutarate + L-isoleucine + 2.584e-07 prot_G0VL14 => (S)-3-methyl-2-oxopentanoate + L-glutamate | cytoplasm | - | G0VL14_NAUCC | -
3-methyl-2-oxopentanoate decarboxylase | (S)-3-methyl-2-oxopentanoate + H+ => 2-methylbutanal + carbon dioxide | cytoplasm | 4.1.1.-, 4.1.1.1, 4.1.1.43, 4.1.1.74 | G0VDV7_NAUCC or G0VDV7_NAUCC or NCAS0A14240 or Naumovozyma_castellii@Seq_4084 or G0V666_NAUCC | -
aldehyde dehydrogenase (2-methylbutanol, NADP) | 2-methylbutanal + H+ + NADPH => 2-methylbutanol + NADP(+) | cytoplasm | 1.1.1.-, 1.1.1.2 | NCAS0C03020 or NCAS0D01220 or G0VJ37_NAUCC | -
isocitrate dehydrogenase (NADP) (arm) | isocitrate + NADP(+) => pmet_r_0659 | cytoplasm | - | G0V5S1_NAUCC or G0V7I2_NAUCC or G0VHE3_NAUCC | -
isocitrate dehydrogenase (NADP) (No1) | pmet_r_0659 + 4.7646e-06 prot_G0V5S1 => 2-oxoglutarate + carbon dioxide + NADPH | cytoplasm | - | G0V5S1_NAUCC | -
L-erythro-4-hydroxyglutamate:2-oxoglutarate aminotransferase (No1) | 2-oxoglutarate + erythro-4-hydroxy-L-glutamic acid + 8.6266e-07 prot_G0V683 => 4-hydroxy-2-oxoglutarate + L-glutamate | cytoplasm | - | G0V683_NAUCC | -
aspartate transaminase (reversible) (arm) | L-glutamate + oxaloacetate => pmet_r_0216_REV | cytoplasm | - | G0V683_NAUCC or G0V6N5_NAUCC | -
aspartate transaminase (reversible) (No1) | 4.8393e-07 prot_G0V683 + pmet_r_0216_REV => 2-oxoglutarate + L-aspartate | cytoplasm | - | G0V683_NAUCC | -
leucine transaminase (No1) | 2-oxoglutarate + L-leucine + 3.0933e-07 prot_G0VL14 => 4-methyl-2-oxopentanoate + L-glutamate | cytoplasm | - | G0VL14_NAUCC | -
leucine transaminase (reversible) (No1) | 4-methyl-2-oxopentanoate + L-glutamate + 2.584e-07 prot_G0VL14 => 2-oxoglutarate + L-leucine | cytoplasm | - | G0VL14_NAUCC | -
ornithine transaminase (No1) | 2-oxoglutarate + ornithine + 6.4599e-05 prot_G0VKY5 => L-glutamate + L-glutamic 5-semialdehyde | cytoplasm | - | G0VKY5_NAUCC | -
isoleucine transaminase (reversible) (No1) | (S)-3-methyl-2-oxopentanoate + L-glutamate + 2.584e-07 prot_G0VL14 => 2-oxoglutarate + L-isoleucine | cytoplasm | - | G0VL14_NAUCC | -
valine transaminase (No1) | 2-oxoglutarate + L-valine + 2.2474e-07 prot_G0VL14 => 3-methyl-2-oxobutanoate + L-glutamate | cytoplasm | - | G0VL14_NAUCC | -
3-methyl-2-oxobutanoate decarboxylase | 3-methyl-2-oxobutanoate + H+ => carbon dioxide + isobutyraldehyde | cytoplasm | 4.1.1.-, 4.1.1.1, 4.1.1.43, 4.1.1.74 | G0VDV7_NAUCC or G0VDV7_NAUCC or NCAS0A14240 or Naumovozyma_castellii@Seq_4084 or G0V666_NAUCC | -
aldehyde dehydrogenase (isobutyl alcohol, NADP) | H+ + isobutyraldehyde + NADPH => isobutanol + NADP(+) | cytoplasm | 1.1.1.2 | NCAS0C03020 or NCAS0D01220 | -
prephenate dehydrogenase (NADP) (No1) | NADP(+) + prephenate + 1.0562e-05 prot_G0VBE1 => 3-(4-hydroxyphenyl)pyruvate + carbon dioxide + NADPH | cytoplasm | - | G0VBE1_NAUCC | -
tyrosine transaminase | 3-(4-hydroxyphenyl)pyruvate + L-alanine => L-tyrosine + pyruvate | cytoplasm | 2.6.1.57, 2.6.1.7 | G0VA76_NAUCC | -
tyrosine transaminase (reversible) | L-tyrosine + pyruvate => 3-(4-hydroxyphenyl)pyruvate + L-alanine | cytoplasm | 2.6.1.57, 2.6.1.7 | G0VA76_NAUCC | -
alanine glyoxylate aminotransferase | glyoxylate + L-alanine => L-glycine + pyruvate | cytoplasm | 2.6.1.44 | G0VD08_NAUCC | -
phenylalanine transaminase (reversible) | keto-phenylpyruvate + L-alanine => L-phenylalanine + pyruvate | cytoplasm | 2.6.1.57, 2.6.1.7 | G0VA76_NAUCC | -
aldehyde dehydrogenase (isobutyl alcohol, NAD) (arm) | H+ + isobutyraldehyde + NADH => pmet_r_0182 | cytoplasm | - | G0V924_NAUCC or G0VK69_NAUCC or G0V788_NAUCC or G0VK69_NAUCC | -
aldehyde dehydrogenase (isobutyl alcohol, NAD) (No1) | 8.0515e-06 prot_G0V924 + pmet_r_0182 => isobutanol + NAD | cytoplasm | - | G0V924_NAUCC | -
aldehyde dehydrogenase (isobutyl alcohol, NAD) (No2) | 8.0515e-06 prot_G0VK69 + pmet_r_0182 => isobutanol + NAD | cytoplasm | - | G0VK69_NAUCC | -
aldehyde dehydrogenase (isobutyl alcohol, NAD) (No3) | 8.0515e-06 prot_G0V788 + pmet_r_0182 => isobutanol + NAD | cytoplasm | - | G0V788_NAUCC | -
valine transaminase (reversible) (No1) | 3-methyl-2-oxobutanoate + L-glutamate + 2.584e-07 prot_G0VL14 => 2-oxoglutarate + L-valine | cytoplasm | - | G0VL14_NAUCC | -
2-aminoadipate transaminase (reversible) (arm) | 2-oxoglutarate + L-2-aminoadipate => pmet_r_0018_REV | cytoplasm | - | G0V651_NAUCC or G0VF72_NAUCC or G0V7N2_NAUCC | -
2-aminoadipate transaminase (reversible) (No1) | 8.25e-06 prot_G0V651 + pmet_r_0018_REV => 2-oxoadipic acid + L-glutamate | cytoplasm | - | G0V651_NAUCC | -
2-aminoadipate transaminase (reversible) (No2) | 8.25e-06 prot_G0VF72 + pmet_r_0018_REV => 2-oxoadipic acid + L-glutamate | cytoplasm | - | G0VF72_NAUCC | -
2-aminoadipate transaminase (reversible) (No3) | 8.25e-06 prot_G0V7N2 + pmet_r_0018_REV => 2-oxoadipic acid + L-glutamate | cytoplasm | - | G0V7N2_NAUCC | -
aspartate transaminase (reversible) (No2) | 4.8393e-07 prot_G0V6N5 + pmet_r_0216_REV => 2-oxoglutarate + L-aspartate | cytoplasm | - | G0V6N5_NAUCC | -
isocitrate dehydrogenase (NADP) (No2) | pmet_r_0659 + 4.7646e-06 prot_G0V7I2 => 2-oxoglutarate + carbon dioxide + NADPH | cytoplasm | - | G0V7I2_NAUCC | -
isocitrate dehydrogenase (NADP) (No3) | pmet_r_0659 + 4.7646e-06 prot_G0VHE3 => 2-oxoglutarate + carbon dioxide + NADPH | cytoplasm | - | G0VHE3_NAUCC | -
aldehyde dehydrogenase (2-methylbutanol, NAD) (arm) | 2-methylbutanal + H+ + NADH => pmet_r_0166 | cytoplasm | - | G0V924_NAUCC or G0VK69_NAUCC or G0V788_NAUCC or G0VK69_NAUCC | -
aldehyde dehydrogenase (2-methylbutanol, NAD) (No1) | pmet_r_0166 + 8.0515e-06 prot_G0V924 => 2-methylbutanol + NAD | cytoplasm | - | G0V924_NAUCC | -
aldehyde dehydrogenase (2-methylbutanol, NAD) (No2) | pmet_r_0166 + 8.0515e-06 prot_G0VK69 => 2-methylbutanol + NAD | cytoplasm | - | G0VK69_NAUCC | -
aldehyde dehydrogenase (2-methylbutanol, NAD) (No3) | pmet_r_0166 + 8.0515e-06 prot_G0V788 => 2-methylbutanol + NAD | cytoplasm | - | G0V788_NAUCC | -
L-aminoadipate-semialdehyde dehydrogenase (NADPH) | ATP + H+ + L-2-aminoadipate + NADPH => AMP + diphosphate + L-allysine + NADP(+) | cytoplasm | 1.2.1.31, 1.2.1.95, 2.7.8.7 | G0VJU1_NAUCC and G0VEW7_NAUCC | -
2-aminoadipate transaminase (No2) | pmet_r_0018 + 8.25e-06 prot_G0VF72 => 2-oxoglutarate + L-2-aminoadipate | cytoplasm | - | G0VF72_NAUCC | -
2-aminoadipate transaminase (No3) | pmet_r_0018 + 8.25e-06 prot_G0V7N2 => 2-oxoglutarate + L-2-aminoadipate | cytoplasm | - | G0V7N2_NAUCC | -
phosphoenolpyruvate carboxykinase | ATP + oxaloacetate => ADP + carbon dioxide + phosphoenolpyruvate | cytoplasm | 4.1.1.49 | G0V5Y5_NAUCC | -
enolase (reversible) | H2O + phosphoenolpyruvate => 2-phospho-D-glyceric acid | cytoplasm | 4.2.1.11 | NCAS0C05630 or G0VDS4_NAUCC | -
enolase | 2-phospho-D-glyceric acid => H2O + phosphoenolpyruvate | cytoplasm | 4.2.1.11 | NCAS0C05630 or G0VDS4_NAUCC | -
3-deoxy-D-arabino-heptulosonate 7-phosphate synthetase (arm) | D-erythrose 4-phosphate + H2O + phosphoenolpyruvate => pmet_r_0042 | cytoplasm | - | G0VIU8_NAUCC or G0V816_NAUCC | -
3-deoxy-D-arabino-heptulosonate 7-phosphate synthetase (No1) | 2.3742e-05 prot_G0VIU8 + pmet_r_0042 => 7-phospho-2-dehydro-3-deoxy-D-arabino-heptonic acid + phosphate | cytoplasm | - | G0VIU8_NAUCC | -
3-dehydroquinate synthase (arm) | 7-phospho-2-dehydro-3-deoxy-D-arabino-heptonic acid => pmet_r_0040 | cytoplasm | - | G0VBX7_NAUCC or NCAS0B05170 | -
3-dehydroquinate synthase (No1) | 8.2672e-06 prot_G0VBX7 + pmet_r_0040 => 3-dehydroquinate + phosphate | cytoplasm | - | G0VBX7_NAUCC | -
3-dehydroquinate dehydratase (arm) | 3-dehydroquinate => pmet_r_0039 | cytoplasm | - | G0VBX7_NAUCC or NCAS0B05170 | -
3-dehydroquinate dehydratase (No1) | pmet_r_0039 + 8.2672e-06 prot_G0VBX7 => 3-dehydroshikimate + H2O | cytoplasm | - | G0VBX7_NAUCC | -
shikimate dehydrogenase (arm) | 3-dehydroshikimate + H+ + NADPH => pmet_r_0996 | cytoplasm | - | G0VBX7_NAUCC or NCAS0B05170 | -
shikimate dehydrogenase (No1) | 8.2672e-06 prot_G0VBX7 + pmet_r_0996 => NADP(+) + shikimate | cytoplasm | - | G0VBX7_NAUCC | -
shikimate kinase (arm) | ATP + shikimate => pmet_r_0997 | cytoplasm | - | G0VBX7_NAUCC or NCAS0B05170 | -
shikimate kinase (No1) | 8.2672e-06 prot_G0VBX7 + pmet_r_0997 => 3-phosphoshikimic acid + ADP + H+ | cytoplasm | - | G0VBX7_NAUCC | -
3-phosphoshikimate 1-carboxyvinyltransferase (arm) | 3-phosphoshikimic acid + phosphoenolpyruvate => pmet_r_0065 | cytoplasm | - | G0VBX7_NAUCC or NCAS0B05170 | -
3-phosphoshikimate 1-carboxyvinyltransferase (No1) | 8.2672e-06 prot_G0VBX7 + pmet_r_0065 => 5-O-(1-carboxyvinyl)-3-phosphoshikimic acid + phosphate | cytoplasm | - | G0VBX7_NAUCC | -
chorismate synthase (No1) | 5-O-(1-carboxyvinyl)-3-phosphoshikimic acid + 0.00031928 prot_G0VEW0 => chorismate + phosphate | cytoplasm | - | G0VEW0_NAUCC | -
anthranilate synthase | chorismate + L-glutamine => anthranilate + H+ + L-glutamate + pyruvate | cytoplasm | 4.1.3.27 | G0V938_NAUCC and G0VHD7_NAUCC | -
chorismate mutase (No1) | chorismate + 7.6947e-07 prot_G0V867 => prephenate | cytoplasm | - | G0V867_NAUCC | -
prephenate dehydratase | H+ + prephenate => carbon dioxide + H2O + keto-phenylpyruvate | cytoplasm | 4.2.1.51 | G0VFE0_NAUCC | -
3-phosphoshikimate 1-carboxyvinyltransferase (No2) | 8.2672e-06 prot_G0V9I5 + pmet_r_0065 => 5-O-(1-carboxyvinyl)-3-phosphoshikimic acid + phosphate | cytoplasm | - | NCAS0B05170 | -
shikimate kinase (No2) | 0.00018519 prot_G0V9I5 + pmet_r_0997 => 3-phosphoshikimic acid + ADP + H+ | cytoplasm | - | NCAS0B05170 | -
shikimate dehydrogenase (No2) | 2.898e-06 prot_G0V9I5 + pmet_r_0996 => NADP(+) + shikimate | cytoplasm | - | NCAS0B05170 | -
3-dehydroquinate dehydratase (No2) | pmet_r_0039 + 2.2222e-06 prot_G0V9I5 => 3-dehydroshikimate + H2O | cytoplasm | - | NCAS0B05170 | -
3-dehydroquinate synthase (No2) | 2.2222e-06 prot_G0V9I5 + pmet_r_0040 => 3-dehydroquinate + phosphate | cytoplasm | - | NCAS0B05170 | -
3-deoxy-D-arabino-heptulosonate 7-phosphate synthetase (No2) | 2.3742e-05 prot_G0V816 + pmet_r_0042 => 7-phospho-2-dehydro-3-deoxy-D-arabino-heptonic acid + phosphate | cytoplasm | - | G0V816_NAUCC | -
pyruvate kinase (arm) | ADP + H+ + phosphoenolpyruvate => pmet_r_0962 | cytoplasm | - | KPYK_NAUCC or NCAS0E02380 | -
pyruvate kinase (No1) | pmet_r_0962 + 1.1973e-06 prot_Q875Z9 => ATP + pyruvate | cytoplasm | - | KPYK_NAUCC | -
pyruvate kinase (No2) | pmet_r_0962 + 1.1973e-06 prot_G0VFP1 => ATP + pyruvate | cytoplasm | - | NCAS0E02380 | -
phosphoglycerate mutase (reversible) (arm) | 2-phospho-D-glyceric acid => pmet_r_0893_REV | cytoplasm | - | G0VB23_NAUCC or G0VGV0_NAUCC | -
phosphoglycerate mutase (reversible) (No1) | 5.2411e-07 prot_G0VB23 + pmet_r_0893_REV => 3-phosphonato-D-glycerate(3-) | cytoplasm | - | G0VB23_NAUCC | -
phosphoglycerate mutase (arm) | 3-phosphonato-D-glycerate(3-) => pmet_r_0893 | cytoplasm | - | G0VB23_NAUCC or G0VGV0_NAUCC | -
phosphoglycerate mutase (No1) | pmet_r_0893 + 5.2411e-07 prot_G0VB23 => 2-phospho-D-glyceric acid | cytoplasm | - | G0VB23_NAUCC | -
phosphoglycerate mutase (No2) | 5.2411e-07 prot_G0VGV0 + pmet_r_0893 => 2-phospho-D-glyceric acid | cytoplasm | - | G0VGV0_NAUCC | -
phosphoglycerate kinase (reversible) (No1) | 3-phosphonato-D-glycerate(3-) + ATP + 7.8468e-07 prot_G0VIH0 => 1,3-bisphospho-D-glycerate + ADP | cytoplasm | - | NCAS0G03180 | -
diphosphoglyceromutase (No1) | 1,3-bisphospho-D-glycerate + 5.2411e-07 prot_G0VGV0 => 2,3-bisphospho-D-glyceric acid + H+ | cytoplasm | - | G0VGV0_NAUCC | -
diphosphoglyceromutase (reversible) (No1) | 2,3-bisphospho-D-glyceric acid + H+ + 5.2411e-07 prot_G0VGV0 => 1,3-bisphospho-D-glycerate | cytoplasm | - | G0VGV0_NAUCC | -
phosphoglycerate kinase (No1) | 1,3-bisphospho-D-glycerate + ADP + 2.8842e-07 prot_G0VIH0 => 3-phosphonato-D-glycerate(3-) + ATP | cytoplasm | - | NCAS0G03180 | -
glyceraldehyde-3-phosphate dehydrogenase (reversible) (arm) | 1,3-bisphospho-D-glycerate + H+ + NADH => pmet_r_0486_REV | cytoplasm | - | G0VDX5_NAUCC or G0VDX5_NAUCC or G0VDX5_NAUCC or NCAS0F04110 | -
glyceraldehyde-3-phosphate dehydrogenase (reversible) (No1) | 3.7742e-06 prot_G0VDX5 + pmet_r_0486_REV => glyceraldehyde 3-phosphate + NAD + phosphate | cytoplasm | - | G0VDX5_NAUCC | -
glyceraldehyde-3-phosphate dehydrogenase (arm) | glyceraldehyde 3-phosphate + NAD + phosphate => pmet_r_0486 | cytoplasm | - | G0VDX5_NAUCC or G0VDX5_NAUCC or G0VDX5_NAUCC or NCAS0F04110 | -
glyceraldehyde-3-phosphate dehydrogenase (No1) | pmet_r_0486 + 9.5785e-06 prot_G0VDX5 => 1,3-bisphospho-D-glycerate + H+ + NADH | cytoplasm | - | G0VDX5_NAUCC | -
glyceraldehyde-3-phosphate dehydrogenase (No2) | pmet_r_0486 + 9.5785e-06 prot_G0VHC2 => 1,3-bisphospho-D-glycerate + H+ + NADH | cytoplasm | - | G0VDX5_NAUCC | -
transaldolase (No1) | glyceraldehyde 3-phosphate + sedoheptulose 7-phosphate + 1.213e-05 prot_G0VKQ5 => D-erythrose 4-phosphate + D-fructose 6-phosphate | cytoplasm | - | G0VKQ5_NAUCC | -
transketolase 2 (arm) | D-erythrose 4-phosphate + D-xylulose 5-phosphate => pmet_r_1050 | cytoplasm | - | G0VJU0_NAUCC or G0V883_NAUCC | -
transketolase 2 (No1) | 2.851e-06 prot_G0VJU0 + pmet_r_1050 => D-fructose 6-phosphate + glyceraldehyde 3-phosphate | cytoplasm | - | G0VJU0_NAUCC | -
phosphofructokinase (arm) | ATP + D-fructose 6-phosphate => pmet_r_0886 | cytoplasm | - | G0VGB3_NAUCC or G0VEM6_NAUCC | -
phosphofructokinase (No1) | pmet_r_0886 + 7.7809e-07 prot_G0VGB3 => ADP + D-fructose 1,6-bisphosphate + H+ | cytoplasm | - | G0VGB3_NAUCC | -
fructose-bisphosphatase | D-fructose 1,6-bisphosphate + H2O => D-fructose 6-phosphate + phosphate | cytoplasm | 3.1.3.11 | G0VKS4_NAUCC | -
glucose-6-phosphate isomerase (reversible) (No1) | D-fructose 6-phosphate + 4.2735e-07 prot_G0VBH6 => D-glucose 6-phosphate | cytoplasm | - | G0VBH6_NAUCC | -
phosphoglucomutase | D-glucose 6-phosphate => D-glucose 1-phosphate | cytoplasm | 5.4.2.2 | G0VGL0_NAUCC or G0V6A1_NAUCC | -
phosphoglucomutase (reversible) | D-glucose 1-phosphate => D-glucose 6-phosphate | cytoplasm | 5.4.2.2 | G0VGL0_NAUCC or G0V6A1_NAUCC | -
glucose-6-phosphate isomerase (No1) | D-glucose 6-phosphate + 2.7778e-07 prot_G0VBH6 => D-fructose 6-phosphate | cytoplasm | - | G0VBH6_NAUCC | -
mannose-6-phosphate isomerase (reversible) (No1) | D-fructose 6-phosphate + 1.9701e-06 prot_G0V782 => D-mannose 6-phosphate | cytoplasm | - | G0V782_NAUCC | -
mannose-6-phosphate isomerase (No1) | D-mannose 6-phosphate + 1.3889e-05 prot_G0V782 => D-fructose 6-phosphate | cytoplasm | - | G0V782_NAUCC | -
transaldolase (reversible) (No1) | D-erythrose 4-phosphate + D-fructose 6-phosphate + 1.213e-05 prot_G0VKQ5 => glyceraldehyde 3-phosphate + sedoheptulose 7-phosphate | cytoplasm | - | G0VKQ5_NAUCC | -
fructose-bisphosphate aldolase (reversible) (No1) | dihydroxyacetone phosphate + glyceraldehyde 3-phosphate + 0.13889 prot_G0VJC3 => D-fructose 1,6-bisphosphate | cytoplasm | - | G0VJC3_NAUCC | -
fructose-bisphosphate aldolase (No1) | D-fructose 1,6-bisphosphate + 4.3066e-06 prot_G0VJC3 => dihydroxyacetone phosphate + glyceraldehyde 3-phosphate | cytoplasm | - | G0VJC3_NAUCC | -
glycerol-3-phosphate dehydrogenase (NAD) (No1) | dihydroxyacetone phosphate + H+ + NADH + 7.1225e-07 prot_G0VK39 => glycerol 3-phosphate + NAD | cytoplasm | - | NCAS0I02050 | -
triose-phosphate isomerase (No1) | dihydroxyacetone phosphate + 5.5556e-07 prot_G0V834 => glyceraldehyde 3-phosphate | cytoplasm | - | G0V834_NAUCC | -
transketolase 1 (reversible) (arm) | glyceraldehyde 3-phosphate + sedoheptulose 7-phosphate => pmet_r_1049_REV | cytoplasm | - | G0VJU0_NAUCC or G0V883_NAUCC | -
transketolase 1 (reversible) (No1) | 2.851e-06 prot_G0VJU0 + pmet_r_1049_REV => D-xylulose 5-phosphate + ribose-5-phosphate | cytoplasm | - | G0VJU0_NAUCC | -
transketolase 1 (arm) | D-xylulose 5-phosphate + ribose-5-phosphate => pmet_r_1049 | cytoplasm | - | G0VJU0_NAUCC or G0V883_NAUCC | -
transketolase 1 (No1) | pmet_r_1049 + 2.851e-06 prot_G0VJU0 => glyceraldehyde 3-phosphate + sedoheptulose 7-phosphate | cytoplasm | - | G0VJU0_NAUCC | -
transketolase 2 (reversible) (arm) | D-fructose 6-phosphate + glyceraldehyde 3-phosphate => pmet_r_1050_REV | cytoplasm | - | G0VJU0_NAUCC or G0V883_NAUCC | -
transketolase 2 (reversible) (No1) | 2.851e-06 prot_G0VJU0 + pmet_r_1050_REV => D-erythrose 4-phosphate + D-xylulose 5-phosphate | cytoplasm | - | G0VJU0_NAUCC | -
sedoheptulose 1,7-bisphosphate D-glyceraldehyde-3-phosphate-lyase (reversible) (No1) | D-erythrose 4-phosphate + dihydroxyacetone phosphate + 0.13889 prot_G0VJC3 => sedoheptulose 1,7-bisphosphate | cytoplasm | - | G0VJC3_NAUCC | -
sedoheptulose bisphosphatase | sedoheptulose 1,7-bisphosphate => phosphate + sedoheptulose 7-phosphate | cytoplasm | 3.1.3.37 | G0VAE6_NAUCC | -
phosphofructokinase (s7p) (arm) | ATP + sedoheptulose 7-phosphate => pmet_r_0887 | cytoplasm | - | G0VGB3_NAUCC or G0VEM6_NAUCC | -
phosphofructokinase (s7p) (No1) | 7.7809e-07 prot_G0VGB3 + pmet_r_0887 => ADP + H+ + sedoheptulose 1,7-bisphosphate | cytoplasm | - | G0VGB3_NAUCC | -
sedoheptulose 1,7-bisphosphate D-glyceraldehyde-3-phosphate-lyase (No1) | sedoheptulose 1,7-bisphosphate + 0.092593 prot_G0VJC3 => D-erythrose 4-phosphate + dihydroxyacetone phosphate | cytoplasm | - | G0VJC3_NAUCC | -
D-fructose 1-phosphate D-glyceraldehyde-3-phosphate-lyase (reversible) (No1) | D-glyceraldehyde + dihydroxyacetone phosphate + 0.13889 prot_G0VJC3 => D-fructose 1-phosphate | cytoplasm | - | G0VJC3_NAUCC | -

Subsystem: Biosynthesis of secondary metabolites